MapMan bin: Protein homeostasis > protein quality control
Species: Chenopodium quinoa
Database: MapMan bin assignment (PLAZA 5.0)
Identifier: 19.1
Parent bin: Protein homeostasis
Child terms with annotated genes: Protein homeostasis > protein quality control > ER Quality Control (ERQC) machinery (33); Protein homeostasis > protein quality control > ribosome-associated chaperone activities (12); Protein homeostasis > protein quality control > mitochondrial Hsp70 chaperone system (9); Protein homeostasis > protein quality control > plastidial Hsp70 chaperone system (13); Protein homeostasis > protein quality control > cytosolic  Hsp70 chaperone system (32); Protein homeostasis > protein quality control > Hsp90 chaperone system (23); Protein homeostasis > protein quality control > Hsp60 chaperone system (24); Protein homeostasis > protein quality control > smallHsp holdase chaperone activities (29)

Protein homeostasis > protein quality control > ER Quality Control (ERQC) machinery (33):
AUR62000673, AUR62010446, AUR62012468, AUR62012642, AUR62012697, AUR62018638, AUR62030469, AUR62030831, AUR62031039, AUR62032026, AUR62032201, AUR62037329, AUR62039779, AUR62040051, AUR62043149, LOC110700454, LOC110701071, LOC110703341, LOC110703520, LOC110704792, LOC110718082, LOC110726122, LOC110728570, LOC110731348, LOC110731392,
LOC110732614, LOC110732990, LOC110733071, LOC110734239, LOC110734324, LOC110736400, LOC110738775, LOC110739960

Protein homeostasis > protein quality control > ribosome-associated chaperone activities (12):
- LOC110702204 (nascent polypeptide-associated complex subunit beta-like)
- AUR62035536
- AUR62021567
- AUR62028093
- AUR62018932
- LOC110700693 (DNAJ protein JJJ1 homolog)
- AUR62041656
- AUR62035535
- LOC110724797 (nascent polypeptide-associated complex subunit beta-like)
- AUR62027776
- AUR62041657
- AUR62005978

Protein homeostasis > protein quality control > mitochondrial Hsp70 chaperone system (9):
- LOC110736402 (protein GrpE-like)
- LOC110681602 (chaperone protein dnaJ A7A, chloroplastic-like)
- AUR62015879
- AUR62043122
- LOC110701070 (protein GrpE-like)
- LOC110709703 (chaperone protein dnaJ 1, mitochondrial-like)
- LOC110739289 (chaperone protein dnaJ GFA2, mitochondrial-like)
- LOC110706656 (chaperone protein dnaJ 1, mitochondrial-like)
- AUR62020344

Protein homeostasis > protein quality control > plastidial Hsp70 chaperone system (13):
LOC110703228 LOC110703625 LOC110725301 LOC110681602 AUR62031070 LOC110700033 AUR62036503 AUR62004682 LOC110721656 LOC110693669 AUR62025825 LOC110698641 AUR62010151

Protein homeostasis > protein quality control > cytosolic  Hsp70 chaperone system (32):
AUR62010453, AUR62010653, AUR62013716, AUR62016031, AUR62024840, AUR62030460, AUR62030504, AUR62032379, AUR62034163, AUR62035196, AUR62042528, LOC110683555, LOC110685900, LOC110688180, LOC110688916, LOC110696834, LOC110698040, LOC110698434, LOC110699679, LOC110700525, LOC110702502, LOC110705122, LOC110710079, LOC110712804, LOC110713843,
LOC110714451, LOC110724561, LOC110725766, LOC110726517, LOC110729711, LOC110731162, LOC110733903

Protein homeostasis > protein quality control > Hsp90 chaperone system (23):
LOC110721231, AUR62020740, AUR62010735, LOC110682669, LOC110707029, LOC110721133, AUR62033114, AUR62035682, AUR62008653, AUR62041187, LOC110686052, LOC110701870, LOC110722595, AUR62015029, LOC110729563, AUR62030685, LOC110693893, LOC110693874, LOC110701871, LOC110729587, AUR62034121, AUR62040542, AUR62042864

Protein homeostasis > protein quality control > Hsp60 chaperone system (24):
LOC110684320 LOC110729844 LOC110720464 LOC110721810 LOC110736322 LOC110702678 LOC110694072 LOC110711800 LOC110727170 LOC110724575 AUR62038141 AUR62034147 AUR62006564 LOC110711495 LOC110715747 LOC110721577 AUR62035925 LOC110710569 LOC110726810 LOC110699166 LOC110692481 AUR62022174 LOC110730940 LOC110715011

Protein homeostasis > protein quality control > smallHsp holdase chaperone activities (29):
AUR62006016 AUR62012170 AUR62012175 AUR62012217 AUR62012220 AUR62012683 AUR62014325 AUR62015633 AUR62020571 LOC110684077 LOC110686322 LOC110686785 LOC110688229 LOC110688435 LOC110688438 LOC110693142 LOC110693986 LOC110698656 LOC110699194 LOC110699247 LOC110703245 LOC110704647 LOC110705395 LOC110709770 LOC110710159
LOC110732777 LOC110733299 LOC110735144 LOC110738892
